Selenocysteinyl-tRNA(Sec) biosynthesis in Phenylobacterium parvum

Class: Aminoacyl-tRNA biosynthesis. Proteins placed by automatic annotation (unreviewed entries).

Sub-pathway: L-seryl-tRNA(Sec) from L-serine and tRNA(Sec)
Step 1 of 1: serine--tRNA ligase (EC 6.1.1.11). Genes: serS (HYN04_07810, A0A2Z3HS92)
  tRNA(Ser) + L-serine + ATP = L-seryl-tRNA(Ser) + AMP + diphosphate + H(+) [RHEA:12292]
  tRNA(Sec) + L-serine + ATP = L-seryl-tRNA(Sec) + AMP + diphosphate + H(+) [RHEA:42580]

Sub-pathway: selenocysteinyl-tRNA(Sec) from L-seryl-tRNA(Sec) (bacterial route)
Step 1 of 1: L-seryl-tRNA(Sec) selenium transferase (EC 2.9.1.1). Genes: selA (HYN04_09785, A0A2Z3I5L0)
  L-seryl-tRNA(Sec) + selenophosphate + H(+) = L-selenocysteinyl-tRNA(Sec) + phosphate [RHEA:22728]
